Ribosome 50S subunit in Myxococcus xanthus DK 1622

Genome GCF_000012685.1 (Myxococcota); 33 of 33 orthologous groups present.

- RplA, Ribosomal protein L1 (COG0081): MXAN_RS14900 (WP_011553124.1, 237 aa)
- RplB, Ribosomal protein L2 (COG0090): MXAN_RS16005 (WP_011553343.1, 281 aa)
- RplC, Ribosomal protein L3 (COG0087): MXAN_RS16315 (WP_011553403.1, 224 aa)
- RplD, Ribosomal protein L4 (COG0088): MXAN_RS15995 (WP_002633607.1, 207 aa)
- RplE, Ribosomal protein L5 (COG0094): MXAN_RS16050 (WP_020478749.1, 217 aa)
- RplF, Ribosomal protein L6P/L9E (COG0097): MXAN_RS16065 (WP_011553350.1, 188 aa)
- RplI, Ribosomal protein L9 (COG0359): MXAN_RS24680 (WP_011555054.1, 147 aa)
- RplJ, Ribosomal protein L10 (COG0244): MXAN_RS14905 (WP_011553125.1, 173 aa)
- RplK, Ribosomal protein L11 (COG0080): MXAN_RS14895 (WP_011553123.1, 148 aa)
- RplL, Ribosomal protein L7/L12 (COG0222): MXAN_RS14910 (WP_011553126.1, 122 aa)
- RplM, Ribosomal protein L13 (COG0102): MXAN_RS09660 (WP_026114188.1, 148 aa)
- RplN, Ribosomal protein L14 (COG0093): MXAN_RS16040 (WP_002633598.1, 122 aa)
- RplO, Ribosomal protein L15 (COG0200): MXAN_RS16085 (WP_011553354.1, 175 aa)
- RplP, Ribosomal protein L16/L10AE (COG0197): MXAN_RS16025 (WP_002633601.1, 139 aa)
- RplQ, Ribosomal protein L17 (COG0203): MXAN_RS16130 (WP_011553362.1, 139 aa)
- RplR, Ribosomal protein L18 (COG0256): MXAN_RS16070 (WP_026114014.1, 118 aa)
- RplS, Ribosomal protein L19 (COG0335): MXAN_RS17205 (WP_011553578.1, 127 aa)
- RplT, Ribosomal protein L20 (COG0292): MXAN_RS17430 (WP_011553618.1, 115 aa)
- RplU, Ribosomal protein L21 (COG0261): MXAN_RS07130 (WP_026113820.1, 102 aa)
- RplV, Ribosomal protein L22 (COG0091): MXAN_RS16015 (WP_002633603.1, 114 aa)
- RplW, Ribosomal protein L23 (COG0089): MXAN_RS16000 (WP_002633606.1, 97 aa)
- RplX, Ribosomal protein L24 (COG0198): MXAN_RS16045 (WP_011553346.1, 111 aa)
- RplY, Ribosomal protein L25 (general stress protein Ctc) (COG1825): MXAN_RS24660 (WP_011555050.1, 220 aa)
- RpmA, Ribosomal protein L27 (COG0211): MXAN_RS07135 (WP_011551586.1, 91 aa)
- RpmB, Ribosomal protein L28 (COG0227): MXAN_RS13055 (WP_011552763.1, 63 aa), MXAN_RS31625 (WP_011556457.1, 78 aa)
- RpmC, Ribosomal protein L29 (COG0255): MXAN_RS16030 (WP_011553344.1, 68 aa)
- RpmD, Ribosomal protein L30/L7E (COG1841): MXAN_RS16080 (WP_011553353.1, 89 aa)
- RpmE, Ribosomal protein L31 (COG0254): MXAN_RS24975 (WP_011555112.1, 73 aa)
- RpmF, Ribosomal protein L32 (COG0333): MXAN_RS23195 (WP_011554760.1, 62 aa)
- RpmG, Ribosomal protein L33 (COG0267): MXAN_RS14875 (WP_011553120.1, 54 aa), MXAN_RS31610 (WP_011556454.1, 54 aa)
- RpmH, Ribosomal protein L34 (COG0230): MXAN_RS36250 (WP_002637840.1, 50 aa)
- RpmI, Ribosomal protein L35 (COG0291): MXAN_RS17425 (WP_011553617.1, 68 aa)
- RpmJ, Ribosomal protein L36 (COG0257): MXAN_RS16105 (WP_011553357.1, 38 aa)
